MapMan bin: Protein modification > glycosylation > N-linked glycosylation > complex N-glycan maturation > class-II glucosidase II heterodimer > subunit beta
Species: Sorghum bicolor
Database: MapMan bin assignment (PLAZA 5.0)
Identifier: 18.1.1.6.2.2
Parent bin: Protein modification > glycosylation > N-linked glycosylation > complex N-glycan maturation > class-II glucosidase II heterodimer

Genes assigned to this bin (1):
- LOC110433931 (glucosidase 2 subunit beta)
